Gm42878
Organism: Mus musculus (translated from human by orthology)
Modification: phosphorylation

Substrates and sites (the sources may list a subunit or partner of the modifying enzyme):
Dnajb1: Ser149 [PhosphoSite, REACH, SIGNOR; PMID 24309468]; Ser152 [PhosphoSite, RLIMS-P, SIGNOR; PMID 24309468]; Ser171 [PhosphoSite, SIGNOR; PMID 24309468]
Eef2k: Ser376 [SIGNOR; PMID 12171600]; Ser379 [HPRD, KEA, PhosphoSite, SIGNOR, phosphoELM; PMID 12171600]
Foxo3: Ser217 [Reactome, SIGNOR, Sparser, dbPTM; PMID 21329882, 22800433]; Ser552 [dbPTM; PMID 21329882]
Jun: Ser63 [REACH, SIGNOR, Sparser; PMID 32690100]
Kalrn: Ser469 [PhosphoSite, SIGNOR; PMID 22508986]; Ser487 [PhosphoSite, SIGNOR; PMID 22508986]
Mapk4: Ser186 [REACH, SIGNOR; PMID 1319925, 28252035]
Pla2g4a: Ser726 [HPRD, KEA, PhosphoSite, SIGNOR, phosphoELM; PMID 10978317, 16964243, 18212344, 18669648, 19664994, 20068231, 8636128, 9468497]
Rheb: Ser130 [PhosphoSite, REACH, RLIMS-P, SIGNOR, Sparser; PMID 21336308, 24863881, 25635535, 25790369, 26622727]
Septin8: Ser163 [PhosphoSite]; Ser192 [PhosphoSite]
Th: Ser19 [HPRD, KEA, PhosphoSite, REACH, SIGNOR, phosphoELM; PMID 1973163, 12421349, 24947669]; Ser40 [HPRD, PhosphoSite, phosphoELM]; Ser405 [PhosphoSite]; Ser435 [HPRD, PhosphoSite]
Tp53: Ser37 [HPRD, KEA, PhosphoSite, REACH, SIGNOR, Sparser, dbPTM, phosphoELM; PMID 17254968, 17624785, 19230643, 20849292, 23685072, 24818748, 26295581]
Wnk4: Ser575 [PhosphoSite]